A KEGG organism pathway
Organism: Stenotrophomonas pavanii (Prokaryotes > Bacteria > other Gammaproteobacteria > Stenotrophomonas)
Genes are placed on KEGG's reference pathway by orthology. The organism may not use every step.
Only part of this genome's gene assignments is listed here.

[Reactions]
  O-1-Alk-1-enyl-2-acyl-sn-glycero-3-phosphoethanolamine => 1-Alkenyl-2-acylglycerol. O-1-Alk-1-enyl-2-acyl-sn-glycero-3-phosphoethanolamine + H2O <=> 1-Alkenyl-2-acylglycerol + Ethanolamine phosphate (R07381, EC 3.1.4.3). Catalysed by phospholipase C: STNY_R16110.

Name of this pathway: Ether lipid metabolism - Stenotrophomonas pavanii
KEGG pathway spaq00565
Class: Metabolism > Lipid metabolism
